Organism: Rattus norvegicus

Ligands in cell-cell communication lists:
Lsr (Lipolysis-stimulated lipoprotein receptor): listed by ConnectomeDB2025; inferred from the human pair; PMID 39443717

Receptor: Ace2
Protein name: Angiotensin-converting enzyme 2